Organism: Sarcophilus harrisii. Proteins placed by automatic annotation (unreviewed entries).

Sub-pathway: alpha-D-mannose 1-phosphate from D-fructose 6-phosphate
Step 1 of 2: mannose-6-phosphate isomerase (EC 5.3.1.8). Genes: MPI (G3WTA6)
  D-mannose 6-phosphate = D-fructose 6-phosphate [RHEA:12356]
Step 2 of 2: phosphomannomutase (EC 5.4.2.8). Genes: PMM2 (G3WHW3), PMM1 (A0A7N4PC82)
  alpha-D-mannose 1-phosphate = D-mannose 6-phosphate [RHEA:11140]

Sub-pathway: GDP-alpha-D-mannose from alpha-D-mannose 1-phosphate (GTP route)
Step 1 of 1: mannose-1-phosphate guanylyltransferase (EC 2.7.7.13). Genes: GMPPB (A0A7N4PI13)
  alpha-D-mannose 1-phosphate + GTP + H(+) = GDP-alpha-D-mannose + diphosphate [RHEA:15229]

Pathway: GDP-alpha-D-mannose biosynthesis (nucleotide-sugar biosynthesis) in Sarcophilus harrisii.
